Metabolism of xenobiotics by cytochrome P450 - Neodiprion lecontei (redheaded pine sawfly)
KEGG pathway nlo00980
Organism: Neodiprion lecontei (redheaded pine sawfly) (Eukaryotes > Animals > Insects > Hymenoptera)
Derived from the reference map by orthology, which does not show that the pathway is active here.
Class: Metabolism > Xenobiotics biodegradation and metabolism

Reactions
(1R,2S)-Naphthalene 1,2-oxide => (1R)-Hydroxy-(2R)-glutathionyl-1,2-dihydronaphthalene. (1R,2S)-Naphthalene 1,2-oxide + Glutathione <=> (1R)-Hydroxy-(2R)-glutathionyl-1,2-dihydronaphthalene (R07002, EC 2.5.1.18). Catalysed by glutathione S-transferase: 107216731, 107220382, gfzf (107220815), 107222927, 107226475, 107228000; prostaglandin-H2 D-isomerase / glutathione transferase: 107223826, 107223827, 107225066, 107225078, 107225080, 124295172.
1,2-Dihydronaphthalene-1,2-diol => Naphthalene-1,2-diol. 1,2-Dihydronaphthalene-1,2-diol + NADP+ <=> Naphthalene-1,2-diol + NADPH + H+ (R07015, EC 1.3.1.20). Catalysed by dihydrodiol dehydrogenase / D-xylose 1-dehydrogenase (NADP): 107225712.
(1S,2R)-Naphthalene 1,2-oxide => (1R)-Glutathionyl-(2R)-hydroxy-1,2-dihydronaphthalene. (1S,2R)-Naphthalene 1,2-oxide + Glutathione <=> (1R)-Glutathionyl-(2R)-hydroxy-1,2-dihydronaphthalene (R07003, EC 2.5.1.18). Catalysed by glutathione S-transferase: 107216731, 107220382, gfzf, 107222927, 107226475, 107228000; prostaglandin-H2 D-isomerase / glutathione transferase: 107223826, 107223827, 107225066, 107225078, 107225080, 124295172.
(1S,2R)-Naphthalene 1,2-oxide => (1S)-Hydroxy-(2S)-glutathionyl-1,2-dihydronaphthalene. (1S,2R)-Naphthalene 1,2-oxide + Glutathione <=> (1S)-Hydroxy-(2S)-glutathionyl-1,2-dihydronaphthalene (R07004, EC 2.5.1.18). Catalysed by glutathione S-transferase: 107216731, 107220382, gfzf, 107222927, 107226475, 107228000; prostaglandin-H2 D-isomerase / glutathione transferase: 107223826, 107223827, 107225066, 107225078, 107225080, 124295172.
1-Nitronaphthalene-7,8-oxide => 1-Nitro-7-hydroxy-8-glutathionyl-7,8-dihydronaphthalene. 1-Nitronaphthalene-7,8-oxide + Glutathione <=> 1-Nitro-7-hydroxy-8-glutathionyl-7,8-dihydronaphthalene (R07023, EC 2.5.1.18). Catalysed by glutathione S-transferase: 107216731, 107220382, gfzf, 107222927, 107226475, 107228000; prostaglandin-H2 D-isomerase / glutathione transferase: 107223826, 107223827, 107225066, 107225078, 107225080, 124295172.
1-Nitronaphthalene-7,8-oxide => 1-Nitro-7-glutathionyl-8-hydroxy-7,8-dihydronaphthalene. 1-Nitronaphthalene-7,8-oxide + Glutathione <=> 1-Nitro-7-glutathionyl-8-hydroxy-7,8-dihydronaphthalene (R07024, EC 2.5.1.18). Catalysed by glutathione S-transferase: 107216731, 107220382, gfzf, 107222927, 107226475, 107228000; prostaglandin-H2 D-isomerase / glutathione transferase: 107223826, 107223827, 107225066, 107225078, 107225080, 124295172.
1-Nitronaphthalene-5,6-oxide => 1-Nitro-5-hydroxy-6-glutathionyl-5,6-dihydronaphthalene. 1-Nitronaphthalene-5,6-oxide + Glutathione <=> 1-Nitro-5-hydroxy-6-glutathionyl-5,6-dihydronaphthalene (R07025, EC 2.5.1.18). Catalysed by glutathione S-transferase: 107216731, 107220382, gfzf, 107222927, 107226475, 107228000; prostaglandin-H2 D-isomerase / glutathione transferase: 107223826, 107223827, 107225066, 107225078, 107225080, 124295172.
1-Nitronaphthalene-5,6-oxide => 1-Nitro-5-glutathionyl-6-hydroxy-5,6-dihydronaphthalene. 1-Nitronaphthalene-5,6-oxide + Glutathione <=> 1-Nitro-5-glutathionyl-6-hydroxy-5,6-dihydronaphthalene (R07026, EC 2.5.1.18). Catalysed by glutathione S-transferase: 107216731, 107220382, gfzf, 107222927, 107226475, 107228000; prostaglandin-H2 D-isomerase / glutathione transferase: 107223826, 107223827, 107225066, 107225078, 107225080, 124295172.
Bromobenzene-3,4-oxide => 3,4-Dihydro-3-hydroxy-4-S-glutathionyl bromobenzene. Bromobenzene-3,4-oxide + Glutathione <=> 3,4-Dihydro-3-hydroxy-4-S-glutathionyl bromobenzene (R07069, EC 2.5.1.18). Catalysed by glutathione S-transferase: 107216731, 107220382, gfzf, 107222927, 107226475, 107228000; prostaglandin-H2 D-isomerase / glutathione transferase: 107223826, 107223827, 107225066, 107225078, 107225080, 124295172.
Bromobenzene-2,3-oxide => 2,3-Dihydro-2-S-glutathionyl-3-hydroxy bromobenzene. Bromobenzene-2,3-oxide + Glutathione <=> 2,3-Dihydro-2-S-glutathionyl-3-hydroxy bromobenzene (R07070, EC 2.5.1.18). Catalysed by glutathione S-transferase: 107216731, 107220382, gfzf, 107222927, 107226475, 107228000; prostaglandin-H2 D-isomerase / glutathione transferase: 107223826, 107223827, 107225066, 107225078, 107225080, 124295172.
Benzo[a]pyrene-7,8-dihydrodiol => 7,8-Dihydro-7-hydroxy-8-S-glutathionyl-benzo[a]pyrene. Benzo[a]pyrene-7,8-dihydrodiol + Glutathione <=> 7,8-Dihydro-7-hydroxy-8-S-glutathionyl-benzo[a]pyrene + H2O (R07084, EC 2.5.1.18). Catalysed by glutathione S-transferase: 107216731, 107220382, gfzf, 107222927, 107226475, 107228000; prostaglandin-H2 D-isomerase / glutathione transferase: 107223826, 107223827, 107225066, 107225078, 107225080, 124295172.
Benzo[a]pyrene-4,5-oxide => 4,5-Dihydro-4-hydroxy-5-S-glutathionyl-benzo[a]pyrene. Benzo[a]pyrene-4,5-oxide + Glutathione <=> 4,5-Dihydro-4-hydroxy-5-S-glutathionyl-benzo[a]pyrene (R07083, EC 2.5.1.18). Catalysed by glutathione S-transferase: 107216731, 107220382, gfzf, 107222927, 107226475, 107228000; prostaglandin-H2 D-isomerase / glutathione transferase: 107223826, 107223827, 107225066, 107225078, 107225080, 124295172.
2,2-Dichloroacetaldehyde => S-(2,2-Dichloro-1-hydroxy)ethyl glutathione. 2,2-Dichloroacetaldehyde + Glutathione <=> S-(2,2-Dichloro-1-hydroxy)ethyl glutathione (R07091, EC 2.5.1.18). Catalysed by glutathione S-transferase: 107216731, 107220382, gfzf, 107222927, 107226475, 107228000; prostaglandin-H2 D-isomerase / glutathione transferase: 107223826, 107223827, 107225066, 107225078, 107225080, 124295172.
1,1-Dichloroethylene epoxide => 2-(S-Glutathionyl)acetyl chloride. 1,1-Dichloroethylene epoxide + Glutathione <=> 2-(S-Glutathionyl)acetyl chloride + Hydrochloric acid (R07092, EC 2.5.1.18). Catalysed by glutathione S-transferase: 107216731, 107220382, gfzf, 107222927, 107226475, 107228000; prostaglandin-H2 D-isomerase / glutathione transferase: 107223826, 107223827, 107225066, 107225078, 107225080, 124295172.
2-(S-Glutathionyl)acetyl chloride => 2-(S-Glutathionyl)acetyl glutathione. 2-(S-Glutathionyl)acetyl chloride + Glutathione <=> 2-(S-Glutathionyl)acetyl glutathione + Hydrochloric acid (R07094, EC 2.5.1.18). Catalysed by glutathione S-transferase: 107216731, 107220382, gfzf, 107222927, 107226475, 107228000; prostaglandin-H2 D-isomerase / glutathione transferase: 107223826, 107223827, 107225066, 107225078, 107225080, 124295172.
Chloroacetyl chloride => S-(2-Chloroacetyl)glutathione. Chloroacetyl chloride + Glutathione <=> S-(2-Chloroacetyl)glutathione + Hydrochloric acid (R07093, EC 2.5.1.18). Catalysed by glutathione S-transferase: 107216731, 107220382, gfzf, 107222927, 107226475, 107228000; prostaglandin-H2 D-isomerase / glutathione transferase: 107223826, 107223827, 107225066, 107225078, 107225080, 124295172.
Chloral hydrate => Trichloroacetate. Chloral hydrate + NAD+ <=> Trichloroacetate + NADH + H+ (R07104, EC 1.2.1.5). Catalysed by aldehyde dehydrogenase (NAD(P)+): Aldh-III (107221740).
Chloral hydrate => Trichloroethanol. Chloral hydrate + NADH + H+ <=> Trichloroethanol + NAD+ + H2O (R07105, EC 1.1.1.1). Catalysed by S-(hydroxymethyl)glutathione dehydrogenase / alcohol dehydrogenase: Fdh (107218875).
Trichloroethanol <=> Trichloroethanol glucuronide. Trichloroethanol + UDP-glucuronate <=> Trichloroethanol glucuronide + UDP (R07106, EC 2.4.1.17). Catalysed by glucuronosyltransferase: 107218030, 107218099, 107218100, 107219457, 107219516, 107219630, 107220105, 107220863, 107220900, 107220901, 107221053, 107221076, 107221309, 107222355, 107222506, 107222535, 107222539, 107222540, 107222541, 107222544, 107222545, 107224587, 107225940, 107225941, 107225955, 107225956, 107225957, 107225958, 107225960, 107225962, 107225963, 107227233, 107227234, 107227235, 107227236, 107227377, 107227378, 107228054, 124292818, 124292819, 124295043.
Trichloroethene => S-(1,2-Dichlorovinyl)glutathione. Trichloroethene + Glutathione <=> S-(1,2-Dichlorovinyl)glutathione + Hydrochloric acid (R07100, EC 2.5.1.18). Catalysed by glutathione S-transferase: 107216731, 107220382, gfzf, 107222927, 107226475, 107228000; prostaglandin-H2 D-isomerase / glutathione transferase: 107223826, 107223827, 107225066, 107225078, 107225080, 124295172.
2-Bromoacetaldehyde => S-(Formylmethyl)glutathione. 2-Bromoacetaldehyde + Glutathione <=> S-(Formylmethyl)glutathione + Hydrobromic acid (R07116, EC 2.5.1.18). Catalysed by glutathione S-transferase: 107216731, 107220382, gfzf, 107222927, 107226475, 107228000; prostaglandin-H2 D-isomerase / glutathione transferase: 107223826, 107223827, 107225066, 107225078, 107225080, 124295172.
1,2-Dibromoethane => Glutathione episulfonium ion. 1,2-Dibromoethane + Glutathione + H+ <=> Glutathione episulfonium ion + 2 Hydrobromic acid (R07113, EC 2.5.1.18). Catalysed by glutathione S-transferase: 107216731, 107220382, gfzf, 107222927, 107226475, 107228000; prostaglandin-H2 D-isomerase / glutathione transferase: 107223826, 107223827, 107225066, 107225078, 107225080, 124295172.
Aflatoxin B1-exo-8,9-epoxide => Aflatoxin B1exo-8,9-epoxide-GSH. Aflatoxin B1-exo-8,9-epoxide + Glutathione <=> Aflatoxin B1exo-8,9-epoxide-GSH (R09409, EC 2.5.1.18). Catalysed by glutathione S-transferase: 107216731, 107220382, gfzf, 107222927, 107226475, 107228000; prostaglandin-H2 D-isomerase / glutathione transferase: 107223826, 107223827, 107225066, 107225078, 107225080, 124295172.
4-(N-Nitrosomethylamino)-1-(3-pyridyl)-1-butanone => 4-(Methylnitrosamino)-1-(3-pyridyl)-1-butanol. 4-(N-Nitrosomethylamino)-1-(3-pyridyl)-1-butanone + NADPH + H+ <=> 4-(Methylnitrosamino)-1-(3-pyridyl)-1-butanol + NADP+ (R09420, EC 1.1.1.184). Catalysed by carbonyl reductase 1: 107223515, 107223521, 107223522; carbonyl reductase 3: 107223516.
Links 4-(Methylnitrosamino)-1-(3-pyridyl)-1-butanol and 4-(Methylnitrosamino)-1-(3-pyridyl)-1-butanol glucuronide. 4-(Methylnitrosamino)-1-(3-pyridyl)-1-butanol + UDP-glucuronate <=> 4-(Methylnitrosamino)-1-(3-pyridyl)-1-butanol glucuronide + UDP (R09426, EC 2.4.1.17). Catalysed by glucuronosyltransferase: 107218030, 107218099, 107218100, 107219457, 107219516, 107219630, 107220105, 107220863, 107220900, 107220901, 107221053, 107221076, 107221309, 107222355, 107222506, 107222535, 107222539, 107222540, 107222541, 107222544, 107222545, 107224587, 107225940, 107225941, 107225955, 107225956, 107225957, 107225958, 107225960, 107225962, 107225963, 107227233, 107227234, 107227235, 107227236, 107227377, 107227378, 107228054, 124292818, 124292819, 124295043.
Links 4-(Methylnitrosamino)-1-(3-pyridyl)-1-butanol and NNAL-N-glucuronide. 4-(Methylnitrosamino)-1-(3-pyridyl)-1-butanol + UDP-glucuronate <=> NNAL-N-glucuronide + UDP (R09427, EC 2.4.1.17). Catalysed by glucuronosyltransferase: 107218030, 107218099, 107218100, 107219457, 107219516, 107219630, 107220105, 107220863, 107220900, 107220901, 107221053, 107221076, 107221309, 107222355, 107222506, 107222535, 107222539, 107222540, 107222541, 107222544, 107222545, 107224587, 107225940, 107225941, 107225955, 107225956, 107225957, 107225958, 107225960, 107225962, 107225963, 107227233, 107227234, 107227235, 107227236, 107227377, 107227378, 107228054, 124292818, 124292819, 124295043.

Compounds on the reference map, across all species
Nicotine; Naphthalene; 1,4-Naphthoquinone; Naphthalene-1,2-diol; 1,2-Dihydronaphthalene-1,2-diol; Chloroacetic acid; Trichloroethene; Aflatoxin B1; Chloral hydrate; Trichloroethanol; Benzo[a]pyrene; Bromobenzene; 1,2-Dibromoethane; TCE epoxide; Dichloroacetate; Trichloroacetate; Aflatoxin B1exo-8,9-epoxide-GSH; 2-Naphthol; 1-Naphthol; 1,1-Dichloroethylene; 1-Nitronaphthalene; 4-Bromophenol; 9-Hydroxybenzo[a]pyrene; 1,2-Naphthoquinone; 1,2-Dihydroxy-3,4-epoxy-1,2,3,4-tetrahydronaphthalene; 1,4-Dihydroxynaphthalene; (1R,2S)-Naphthalene 1,2-oxide; (1S,2R)-Naphthalene 1,2-oxide; 1-Nitrosonaphthalene; N-Hydroxy-1-aminonaphthalene; 1-Naphthylamine; (1R)-Hydroxy-(2R)-glutathionyl-1,2-dihydronaphthalene; (1S)-Hydroxy-(2S)-glutathionyl-1,2-dihydronaphthalene; (1R)-Glutathionyl-(2R)-hydroxy-1,2-dihydronaphthalene; (1R)-Hydroxy-(2R)-N-acetyl-L-cysteinyl-1,2-dihydronaphthalene; (1R)-N-Acetyl-L-cysteinyl-(2R)-hydroxy-1,2-dihydronaphthalene; (1S)-Hydroxy-(2S)-N-acetyl-L-cysteinyl-1,2-dihydronaphthalene; (1R,2R)-3-[(1,2-Dihydro-2-hydroxy-1-naphthalenyl)thio]-2-oxopropanoic acid; 1-Nitronaphthalene-5,6-oxide; 1-Nitro-5,6-dihydroxy-dihydronaphthalene; 1-Nitronaphthalene-7,8-oxide; 1-Nitro-7-hydroxy-8-glutathionyl-7,8-dihydronaphthalene; 1-Nitro-7-glutathionyl-8-hydroxy-7,8-dihydronaphthalene; 1-Nitro-5-hydroxy-6-glutathionyl-5,6-dihydronaphthalene; 1-Nitro-5-glutathionyl-6-hydroxy-5,6-dihydronaphthalene; Bromobenzene-3,4-oxide; Bromobenzene-2,3-oxide; 2-Bromophenol; Bromobenzene-2,3-dihydrodiol; 4-Bromocatechol; Bromobenzene-3,4-dihydrodiol; 4-Bromophenol-2,3-epoxide; 4-Bromo-3,5-cyclohexadiene-1,2-dione; 3,4-Dihydro-3-hydroxy-4-S-glutathionyl bromobenzene; 2,3-Dihydro-2-S-glutathionyl-3-hydroxy bromobenzene; Benzo[a]pyrene-9,10-oxide; Benzo[a]pyrene-7,8-oxide; Benzo[a]pyrene-4,5-oxide; Benzo[a]pyrene-7,8-dihydrodiol; Benzo[a]pyrene-7,8-dihydrodiol-9,10-oxide; 9-Hydroxybenzo[a]pyrene-4,5-oxide; 4,5-Dihydro-4-hydroxy-5-S-glutathionyl-benzo[a]pyrene; 7,8-Dihydro-7-hydroxy-8-S-glutathionyl-benzo[a]pyrene; 1,1-Dichloroethylene epoxide; 2,2-Dichloroacetaldehyde; Chloroacetyl chloride; 2,2-Dichloro-1,1-ethanediol; S-(2,2-Dichloro-1-hydroxy)ethyl glutathione; 2-S-Glutathionyl acetate; 2-(S-Glutathionyl)acetyl glutathione; S-(2-Chloroacetyl)glutathione; 2-(S-Glutathionyl)acetyl chloride; Chloral; Dichloroacetyl chloride; S-(1,2-Dichlorovinyl)glutathione; Trichloroethanol glucuronide; 2-Bromoacetaldehyde; S-(Formylmethyl)glutathione; Thiodiacetic acid; Thiodiacetic acid sulfoxide; Glutathione episulfonium ion; S-(2-Hydroxyethyl)glutathione; S-(2-Hydroxyethyl)-N-acetyl-L-cysteine; S-[2-(N7-Guanyl)ethyl]-N-acetyl-L-cysteine; 4-(N-Nitrosomethylamino)-1-(3-pyridyl)-1-butanone; Aflatoxin M1; 7,12-Dimethylbenz[a]anthracene; 1a,11b-Dihydro-4,9-dimethylbenz[a]anthra[3,4-b]oxirene; trans-3,4-Dihydro-3,4-dihydroxy-7,12-dimethylbenz[a]anthracene; (1aalpha,2beta,3alpha,11calpha)-1a,2,3,11c-Tetrahydro-6,11-dimethylbenzo[6,7]phenanthro[3,4-b]oxirene-2,3-diol; 7-Hydroxymethyl-12-methylbenz[a]anthracene; 7-Hydroxymethyl-12-methylbenz[a]anthracene sulfate; 4-[(Hydroxymethyl)nitrosoamino]-1-(3-pyridinyl)-1-butanone; 4-(Nitrosoamino)-1-(3-pyridinyl)-1-butanone; 4-Hydroxy-1-(3-pyridinyl)-1-butanone; 4-Hydroxy-4-(methylnitrosoamino)-1-(3-pyridinyl)-1-butanone; 4-Oxo-1-(3-pyridyl)-1-butanone; N-Nitrosomethanamine; 3-Succinoylpyridine; 4-(Methylnitrosamino)-1-(3-pyridyl)-1-butanol; 1-(Methylnitrosoamino)-4-(3-pyridinyl)-1,4-butanediol; 5-(3-Pyridyl)-2-hydroxytetrahydrofuran; gamma-Hydroxy-3-pyridinebutanoate; alpha-[3-[(Hydroxymethyl)nitrosoamino]propyl]-3-pyridinemethanol; alpha-[3-(Nitrosoamino)propyl]-3-pyridinemethanol; 1-(3-Pyridinyl)-1,4-butanediol; Aflatoxin Q1; Aflatoxin B1-exo-8,9-epoxide; Aflatoxin B1 diol; Aflatoxin B1 dialdehyde; 6-[2,3-Dihydroxy-1-(hydroxymethyl)propyl]-1,2-dihydro-7-hydroxy-9-methoxy-cyclopenta[c][1]benzopyran-3,4-dione; 1,2,3,4-Tetrahydro-alpha,7-dihydroxy-beta-(hydroxymethyl)-9-methoxy-3,4-dioxocyclopenta[c][1]benzopyran-6-propanal; alpha-(1,2-Dihydroxyethyl)-1,2,3,4-tetrahydro-7-hydroxy-9-methoxy-3,4-dioxocyclopenta[c][1]benzopyran-6-acetaldehyde; Aflatoxin-M1-8,9-epoxide; Aflatoxin B1-endo-8,9-epoxide; 4-(Methylnitrosamino)-1-(1-oxido-3-pyridinyl)-1-butanone; 4-(Methylnitrosamino)-1-(3-pyridyl-N-oxide)-1-butanol; 7,12-Dimethylbenz[a]anthracene 5,6-oxide; 4-(Methylnitrosamino)-1-(3-pyridyl)-1-butanol glucuronide; NNAL-N-glucuronide; trans-5,6-Dihydro-5,6-dihydroxy-7,12-dimethylbenz[a]anthracene
